Mycobactin biosynthesis in Streptomyces alkaliterrae

Class: Siderophore biosynthesis. Proteins placed by automatic annotation (unreviewed entries).

Other members. Genes: FNX44_012495 (A0A5P0YSU7)
